Organism: Bacteriovorax stolpii DSM 12778, genome GCF_002872415.1 (Bdellovibrionota); 9 of 10 orthologous groups of one pathway present.

- PyrB, Asparta (COG0540; Hte carbamoyltransferase, catalytic subunit): C0V70_RS08885 (WP_102243509.1, 318 aa)
- AllB, Dihydroorotase (COG0044; EC 3.5.2.3): C0V70_RS09570 (WP_102243640.1, 426 aa)
  (S)-dihydroorotate + H2O = N-carbamoyl-L-aspartate + H(+)
- PyrD, Dihydroorotate dehydrogenase (COG0167; EC 1.3.5.2): C0V70_RS07020 (WP_102243155.1, 357 aa)
  (S)-dihydroorotate + a quinone = orotate + a quinol
- PyrE, Orotate phosphoribosyltransferase (COG0461; EC 2.4.2.10): C0V70_RS12865 (WP_102244267.1, 209 aa)
  orotidine 5'-phosphate + diphosphate = orotate + 5-phospho-alpha-D-ribose 1-diphosphate
- PyrF, Orotidine-5'-phosphate decarboxylase (COG0284; EC 4.1.1.23): C0V70_RS08875 (WP_102243507.1, 232 aa)
  orotidine 5'-phosphate + H(+) = UMP + CO2
- Adk, Adenylate kinase (COG0563; EC 2.7.4.3): C0V70_RS18020 (WP_102245258.1, 212 aa)
  AMP + ATP = 2 ADP
- PyrH, Uridylate kinase (COG0528; EC 2.7.4.22): C0V70_RS01250 (WP_102242045.1, 236 aa)
  UMP + ATP = UDP + ADP
- Ndk, Nucleoside diphosphate kinase (COG0105; EC 2.7.4.6): C0V70_RS07945 (WP_102243331.1, 140 aa)
  (1) a ribonucleoside 5'-diphosphate + ATP = a ribonucleoside 5'-triphosphate + ADP. (2) a 2'-deoxyribonucleoside 5'-diphosphate + ATP = a 2'-deoxyribonucleoside 5'-triphosphate + ADP
- PyrG, CTP synthase (UTP-ammonia lyase) (COG0504; EC 6.3.4.2): C0V70_RS06920 (WP_243733600.1, 537 aa)
  UTP + L-glutamine + ATP + H2O = CTP + L-glutamate + ADP + phosphate + 2 H(+)
Not found in this genome: PyrC (COG0418)

Pathway or system: Pyrimidine biosynthesis.
